Organism: Rattus norvegicus (translated from human by orthology)
Evidence: text mining, prediction, high-throughput screens or automatic expansion of pathway diagrams; not curated as such by hand

Text-mined or predicted regulation:
Transcription factors without a cited paper, each regulates transcription of [this gene product]: A0A0G2K7Q3, Atf7, Sp4 [ARACNe-GTEx, ReMap, DoRothEA confidence C]; A0A8I5ZMQ8 [ARACNe-GTEx, HOCOMOCO, PAZAR, DoRothEA confidence B]; A6HIJ2, A6HRJ3, A6IQQ6, A6JIQ4, A6KIC0, Arid3a, Atf2, Batf, Bcl11a, Crem, Foxk2, Hmbox1, Ikzf1, Mbd1, Mef2a, Mef2c, Meis2, Mxi1, Nfatc1, Pax5, Pknox1, Q6MG87, Runx3, Six5, Sox6, Tcf7, Tfdp1, Tgif2, Usf2, Yy1, Zeb2, Zhx2 [ReMap, DoRothEA confidence D]; A6IHU9, Egr1, Ets1, Fos, Foxa1, Foxp1, Gata2, Gata3, Mitf, Runx1, Tal1, Zfp263 [PAZAR, DoRothEA confidence D]

Target: Kansl1
Identifier: A0A8I6AJF7